Phospholipid metabolism in Thermococcus litoralis DSM 5473

Class: Lipid metabolism. Proteins placed by automatic annotation (unreviewed entries).

Member: archaetidylinositol phosphate synthase (EC 2.7.8.39). Genes: OCC_07616 (H3ZL10)
  CDP-2,3-bis-O-(phytanyl)-sn-glycerol + 1D-myo-inositol 3-phosphate = saturated 1-archaetidyl-1D-myo-inositol 3-phosphate + CMP + H(+) [RHEA:36823]
